Histidine metabolism in Marinobacterium jannaschii DSM 6295
Subsystem of EMBL GEMs Marinobacterium jannaschii DSM 6295, a genome-scale metabolic model of Marinobacterium jannaschii DSM 6295. It holds 16 reactions and 20 genes.
The model file names no subsystems; reactions are grouped by the subsystem or pathway that their identifiers have in BiGG, VMH, KEGG or MetaCyc, so a group may be only a fragment of its pathway.

1. Allantoate amidinohydrolase  reversible, EC 3.5.3.4
   Allantoate + H2O <=> (-)-Ureidoglycolate + Urea  (cytosol)
   Genes: WP_027859675.1

2. Phosphoribosylpyrophosphate synthetase, EC 2.7.6.1
   ATP + Alpha-D-Ribose 5-phosphate <=> AMP + H+ + 5-Phospho-alpha-D-ribose 1-diphosphate  (cytosol)
   Genes: WP_027856818.1

3. ATP phosphoribosyltransferase, EC 2.4.2.17
   ATP + 5-Phospho-alpha-D-ribose 1-diphosphate => Diphosphate + 1-(5-Phosphoribosyl)-ATP  (cytosol)
   Genes: WP_027859337.1

4. Phosphoribosyl-ATP pyrophosphatase, EC 3.6.1.31
   H2O + 1-(5-Phosphoribosyl)-ATP => H+ + Diphosphate + 1-(5-Phosphoribosyl)-AMP  (cytosol)
   Genes: WP_027856265.1 or WP_027858345.1

5. Phosphoribosyl-AMP cyclohydrolase, EC 3.5.4.19
   H2O + 1-(5-Phosphoribosyl)-AMP => 1-(5-Phosphoribosyl)-5-[(5-phosphoribosylamino)methylideneamino]imidazole-4-carboxamide  (cytosol)
   Genes: WP_027856265.1 or WP_027858346.1

6. 1-(5-phosphoribosyl)-5-[(5-phosphoribosylamino)methylideneamino)imidazole-4-carboxamide isomerase, EC 5.3.1.16
   1-(5-Phosphoribosyl)-5-[(5-phosphoribosylamino)methylideneamino]imidazole-4-carboxamide <=> 5-[(5-phospho-1-deoxyribulos-1-ylamino)methylideneamino]-1-(5-phosphoribosyl)imidazole-4-carboxamide  (cytosol)
   Genes: WP_027858005.1

7. Imidazole-glycerol-3-phosphate synthase, EC 4.1.3.-
   L-Glutamine + 5-[(5-phospho-1-deoxyribulos-1-ylamino)methylideneamino]-1-(5-phosphoribosyl)imidazole-4-carboxamide => 5-Amino-1-(5-Phospho-D-ribosyl)imidazole-4-carboxamide + D-erythro-1-(Imidazol-4-yl)glycerol 3-phosphate + L-Glutamate + H+  (cytosol)
   Genes: WP_027858700.1 and WP_027858701.1

8. Imidazoleglycerol-phosphate dehydratase, EC 4.2.1.19
   D-erythro-1-(Imidazol-4-yl)glycerol 3-phosphate => H2O + 3-(Imidazol-4-yl)-2-oxopropyl phosphate  (cytosol)
   Genes: WP_027858699.1

9. Histidinol-phosphate transaminase, EC 2.6.1.9
   L-Glutamate + 3-(Imidazol-4-yl)-2-oxopropyl phosphate => 2-Oxoglutarate + L-Histidinol phosphate  (cytosol)
   Genes: WP_027858463.1

10. Histidinol-phosphatase, EC 3.1.3.15
   H2O + L-Histidinol phosphate => L-Histidinol + Phosphate  (cytosol)
   Genes: WP_051560225.1

11. Histidinol dehydrogenase, EC 1.1.1.23
   H2O + L-Histidinol + 2 NAD+ => 3 H+ + L-Histidine + 2 NADH  (cytosol)
   Genes: WP_027858161.1 or WP_027858635.1 or WP_027859338.1

12. Histidase r, EC 4.3.1.3
   L-Histidine => Ammonium + Urocanate  (cytosol)
   Genes: WP_027859692.1

13. Urocanase, EC 4.2.1.49
   H2O + Urocanate => 4-Imidazolone-5-propanoate  (cytosol)
   Genes: WP_027859691.1

14. Imidazolonepropionase, EC 3.5.2.7
   H2O + 4-Imidazolone-5-propanoate => H+ + N-Formimidoyl-L-glutamate  (cytosol)
   Genes: WP_051560581.1

15. FORGLUIH, EC 3.5.3.13
   2 H+ + H2O + N-Formimidoyl-L-glutamate => Ammonia + N-Formyl-L-glutamate  (cytosol)
   Genes: WP_036228149.1

16. N-Formyl-L-glutamate amidohydrolase, EC 3.5.1.68
   H2O + N-Formyl-L-glutamate => Formate + L-Glutamate + 2 H+  (cytosol)
   Genes: WP_027855967.1

Genes: WP_027859675.1, WP_027859337.1, WP_036228149.1, WP_027859692.1, WP_027858161.1, WP_027858635.1, WP_027859338.1, WP_051560225.1, WP_027858463.1, WP_027858700.1, WP_027858701.1, WP_027858699.1, WP_051560581.1, WP_027855967.1, WP_027856265.1, WP_027858346.1, WP_027858345.1, WP_027858005.1, WP_027856818.1, WP_027859691.1